Pathway: RNA polymerase - Leishmania major
KEGG pathway lma03020
Organism: Leishmania major (Eukaryotes > Protists > Euglenozoa > Kinetoplasts)
Projected from a reference pathway through KEGG orthologs, so not all of it need apply to this organism.
Class: Genetic Information Processing > Transcription

## Genes
LMJF_31_0160: putative DNA-directed RNA polymerase II subunit 2 [K03010; EC 2.7.7.6]
RPOIILS (LMJF_31_2610): RNA polymerase II largest subunit [K03006; EC 2.7.7.6]
LMJF_29_0140: DNA-directed RNA polymerase I-like protein [K03011]
LMJF_27_1550: DNA-directed RNA polymerase II-like protein [K03008]
LMJF_32_1280: putative RNA polymerase-like protein [K03015]
LMJF_28_0120: putative DNA-direcetd RNA polymerase II,subunit 9 [K03017]
LMJF_20_0010: putative DNA-directed RNA polymerase polypeptide [K03021; EC 2.7.7.6]
LMJF_34_0360: putative DNA-directed RNA polymerase III largest subunit [K03018; EC 2.7.7.6]
LMJF_28_2060: DNA-directed RNA polymerase-like protein [K03020]
LMJF_19_0660: putative DNA-directed RNA polymerase,alpha subunit [K03027]
LMJF_19_0420: putative RNA polymerase III C11 subunit [K03019]
LMJF_25_0620: putative RNA polymerase I second largest subunit [K03002; EC 2.7.7.6]
LMJF_16_1350: putative DNA-directed rna polymerase I largest subunit [K02999; EC 2.7.7.6]
LMJF_18_0780: putative DNA-directed RNA polymerases II [K03013]
LMJF_34_0890: putative DNA-directed RNA polymerase subunit [K03014]
LMJF_28_0810: putative RNA polymerase B subunit RPB8 [K03016]
LMJF_13_1120: putative DNA-directed RNA polymerase II 8.2 Kdpolypeptide [K03007]
LMJF_25_1315: DNA-directed RNA polymerase II [K03007]
